toluene degradation II (aerobic) (via 4-methylcatechol) in Hypericibacter adhaerens
Subsystem of Hypericibacter-adhaerens (paromita98/RECONSTRUCTION-OF-GENOME-SCALE-METABOLIC-MODEL), a genome-scale metabolic model of Hypericibacter adhaerens. It holds 6 reactions.

- O2 + Catechol => H+ + 2-Hydroxymuconic semialdehyde in the cytosol. Catechol:oxygen 2,3-oxidoreductase(decyclizing) (EC 1.13.11.2), no gene assigned.
- O2 + 3-Methylcatechol => H+ + 2-Hydroxy-6-oxo-hept-2,4-dienoate in the cytosol. 3-Methylcatechol:oxygen 2,3-oxidoreductase(decyclizing) (EC 1.13.11.2), no gene assigned.
- O2 + 4-Methylcatechol => H+ + 2-Hydroxy-5-methyl-cis,cis-muconic semialdehyde in the cytosol. 4-Methylcatechol:oxygen 2,3-oxidoreductase(decyclizing) (EC 1.13.11.2), no gene assigned.
- O2 + 3-Vinylcatechol => H+ + 2-Hydroxy-6-oxoocta-2,4,7-trienoate in the cytosol. rxn03704 (EC 1.13.11.2), no gene assigned.
- O2 + 4-Chlorocatechol => H+ + 5-Chloro-2-hydroxymuconic semialdehyde in the cytosol. rxn03706 (EC 1.13.11.2), no gene assigned.
- H2O + O2 + 3-Sulfocatechol => 2 H+ + Sulfite + 2-Hydroxymuconate in the cytosol. 2,3-dihydroxybenzenesulfonate 2,3-dioxygenase (EC 1.13.11.2), no gene assigned.